Glycerophospholipid metabolism in Collinsella aerofaciens ERR2230078
Subsystem of AGORA2 Collinsella aerofaciens ERR2230078, a genome-scale metabolic model of Collinsella aerofaciens ERR2230078, version 2.01. It holds 98 reactions and 15 genes.

- 14-methyl-hexa-decanoyl-ACP + CoA ⇌ acyl carrier protein + fa12coa,Anteiso-C17:0 CoA Anteisoheptadecanoyl-CoA in the cytosol. 14-methyl-hexa-decanoyl-ACP[acyl-carrier-protein] transferase (EC 2.3.1.180), encoded by ERR2230078.contigs.RAST.CDS.1624. MetaNetX MNXR53361.
- 2-methylbutanoyl-CoA(4-) + acyl carrier protein ⇌ 2-methylbutanoyl-ACP,2-methylbutyryl-ACP + CoA in the cytosol. 2-methylbutanoyl-CoA[acyl-carrier-protein] transferase (EC 2.3.1.180), encoded by ERR2230078.contigs.RAST.CDS.1624. MetaNetX MNXR53357.
- 12-methyl-tetra-decanoyl-ACP + CoA ⇌ acyl carrier protein + fa4coa,Anteiso-C15:0 CoA Anteisopentadecanoyl-CoA in the cytosol. 12-methyl-tetra-decanoyl-ACP[acyl-carrier-protein] transferase (EC 2.3.1.180), encoded by ERR2230078.contigs.RAST.CDS.1624. MetaNetX MNXR53360.
- acyl carrier protein + isobutyryl-CoA(4-) ⇌ 2-methylpropionyl-ACP,isobutyryl-ACP + CoA in the cytosol. 2-methylpropionyl-CoA[acyl-carrier-protein] transferase (EC 2.3.1.180), encoded by ERR2230078.contigs.RAST.CDS.1624. MetaNetX MNXR53359.
- 14-methyl-pentadecanoyl-ACP + CoA ⇌ acyl carrier protein + fa6coa,Iso-C16:0 CoA Isohexadecanoyl-CoA in the cytosol. 14-methyl-pentadecanoyl-ACP[acyl-carrier-protein] transferase (EC 2.3.1.180), encoded by ERR2230078.contigs.RAST.CDS.1624. MetaNetX MNXR53365.
- 15-methyl-hexa-decanoyl-ACP + CoA ⇌ acyl carrier protein + fa11coa, Iso-C17:0 CoA Isoheptadecanoyl-CoA in the cytosol. 15-methyl-hexa-decanoyl-ACP[acyl-carrier-protein] transferase (EC 2.3.1.180), encoded by ERR2230078.contigs.RAST.CDS.1624. MetaNetX MNXR53363.
- 13-methyl-tetra-decanoyl-ACP + CoA ⇌ acyl carrier protein + fa3coa,Iso-C15:0 CoA Isopentadecanoyl-CoA in the cytosol. 13-methyl-tetra-decanoyl-ACP[acyl-carrier-protein] transferase (EC 2.3.1.180), encoded by ERR2230078.contigs.RAST.CDS.1624. MetaNetX MNXR53362.
- 12-methyl-tridecanoyl-ACP + CoA ⇌ acyl carrier protein + fa1coa,Iso-C14:0 CoA Isotetradecanoyl-CoA in the cytosol. 12-methyl-tridecanoyl-ACP[acyl-carrier-protein] transferase (EC 2.3.1.180), encoded by ERR2230078.contigs.RAST.CDS.1624. MetaNetX MNXR53364.
- acyl carrier protein + Isovaleryl-CoA ⇌ 3-methylbutanoyl-ACP,isovaleryl-ACP + CoA in the cytosol. 3-methylbutanoyl-CoA[acyl-carrier-protein] transferase (EC 2.3.1.180), encoded by ERR2230078.contigs.RAST.CDS.1624. MetaNetX MNXR53358.
- CoA + Palmitoyl-ACP (n-C16:0ACP) ⇌ acyl carrier protein + Palmitoyl-CoA (n-C16:0CoA) in the cytosol. hexadecanoyl-ACP[acyl-carrier-protein] transferase (EC 2.3.1.180), encoded by ERR2230078.contigs.RAST.CDS.1624. MetaNetX MNXR78083.
- CoA + Octadecanoyl-ACP (n-C18:0ACP) ⇌ acyl carrier protein + Stearoyl-CoA (n-C18:0CoA) in the cytosol. stearyl-ACP[acyl-carrier-protein] transferase (EC 2.3.1.180), encoded by ERR2230078.contigs.RAST.CDS.1624. MetaNetX MNXR53368.
- CoA + Myristoyl-ACP (n-C14:0ACP) ⇌ acyl carrier protein + Tetradecanoyl-CoA (n-C14:0CoA) in the cytosol. tetradecanoyl-ACP[acyl-carrier-protein] transferase (EC 2.3.1.180), encoded by ERR2230078.contigs.RAST.CDS.1624. MetaNetX MNXR53366.
- 1-tetradecanoyl-sn-glycerol 3-phosphate + Tetradecanoyl-CoA (n-C14:0CoA) → CoA + 1,2-ditetradecanoyl-sn-glycerol 3-phosphate in the cytosol. myristoyl-1-acylglycerol-3-phosphate O-acyltransferase (EC 2.3.1.51), encoded by ERR2230078.contigs.RAST.CDS.2008. MetaNetX MNXR94333.
- CTP + H+ + 1,2-ditetradecanoyl-sn-glycerol 3-phosphate → CDP-1,2-ditetradecanoylglycerol + Diphosphate in the cytosol. CDP-diacylglycerol synthetase (n-C14:0) (EC 2.7.7.41), encoded by ERR2230078.contigs.RAST.CDS.1926. MetaNetX MNXR82152.
- CDP-1,2-ditetradecanoylglycerol + Glycerol 3-phosphate → CMP + H+ + Phosphatidylglycerophosphate (ditetradecanoyl, n-C14:0) in the cytosol. Phosphatidylglycerol synthase (n-C14:0) (EC 2.7.8.5), encoded by ERR2230078.contigs.RAST.CDS.1990 or ERR2230078.contigs.RAST.CDS.1967. MetaNetX MNXR69693.
- 1-octadecanoyl-sn-glycerol 3-phosphate + Stearoyl-CoA (n-C18:0CoA) → CoA + 1,2-dioctadecanoyl-sn-glycerol 3-phosphate in the cytosol. stearoyl-1-acylglycerol-3-phosphate O-acyltransferase (EC 2.3.1.51), encoded by ERR2230078.contigs.RAST.CDS.2008. MetaNetX MNXR94334.
- CTP + H+ + 1,2-dioctadecanoyl-sn-glycerol 3-phosphate → CDP-1,2-dioctadecanoylglycerol + Diphosphate in the cytosol. CDP-diacylglycerol synthetase (n-C18:0) (EC 2.7.7.41), encoded by ERR2230078.contigs.RAST.CDS.1926. MetaNetX MNXR82154.
- CDP-1,2-dioctadecanoylglycerol + Glycerol 3-phosphate → CMP + H+ + Phosphatidylglycerophosphate (dioctadecanoyl, n-C18:0) in the cytosol. Phosphatidylglycerol synthase (n-C18:0) (EC 2.7.8.5), encoded by ERR2230078.contigs.RAST.CDS.1990 or ERR2230078.contigs.RAST.CDS.1967. MetaNetX MNXR69698.
- H2O + Phosphatidylglycerophosphate (dioctadecanoyl, n-C18:0) → Phosphatidylglycerol (dioctadecanoyl, n-C18:0) + phosphate in the cytosol. phosphatidylglycerol phosphate phosphatase (n-C18:0) (EC 3.1.3.27), no gene assigned. MetaNetX MNXR69686.
- 2 Phosphatidylglycerol (dioctadecanoyl, n-C18:0) ⇌ cardiolipin (tetraoctadecanoyl, n-C18:0) + Glycerol in the cytosol. stearoyl-cardiolipin synthase (EC 2.7.8.-), no gene assigned. MetaNetX MNXR80555.
- 2 Phosphatidylglycerol (14-methyl-hexadecanoyl, anteiso-C17) ⇌ cardiolipin (14-methyl-hexadecanoyl, anteiso-C17) + Glycerol in the cytosol. anteisoheptadecanoyl-cardiolipin synthase (EC 2.7.8.-), no gene assigned. MetaNetX MNXR80557.
- 2 Phosphatidylglycerol (15-methyl-hexadecanoyl, iso-C17) ⇌ cardiolipin (15-methyl-hexadecanoyl, iso-C17) + Glycerol in the cytosol. isoheptadecanoyl-cardiolipin synthase (EC 2.7.8.-), no gene assigned. MetaNetX MNXR80556.
- Glycerol + NAD+ → glycerone + H+ + NADH in the cytosol. Glycerol dehydrogenase (EC 1.1.1.6), encoded by ERR2230078.contigs.RAST.CDS.1376 or ERR2230078.contigs.RAST.CDS.1377 or ERR2230078.contigs.RAST.CDS.1102. MetaNetX MNXR69172.
- ATP + Glycerol → ADP + Glycerol 3-phosphate + H+ in the cytosol. Glycerol Kinase (EC 2.7.1.30), encoded by ERR2230078.contigs.RAST.CDS.236. Rhea 21647; KEGG R00847; MetaNetX MNXR100348.
- Dodecanoyl-ACP (n-C12:0ACP) + Glycerol 3-phosphate → 1-acyl-sn-glycerol 3-phosphate(2-) + acyl carrier protein in the cytosol. glycerol-3-phosphate acyltransferase (C12:0) (EC 2.3.1.15), encoded by ERR2230078.contigs.RAST.CDS.2004 and ERR2230078.contigs.RAST.CDS.57. MetaNetX MNXR55513.
- 1-acyl-sn-glycerol 3-phosphate(2-) + Dodecanoyl-ACP (n-C12:0ACP) → acyl carrier protein + 1,2-didodecanoyl-sn-glycerol 3-phosphate in the cytosol. 1-tetradecanoyl-sn-glycerol 3-phosphate O-acyltransferase (n-C12:0) (EC 2.3.1.51), encoded by ERR2230078.contigs.RAST.CDS.2008. MetaNetX MNXR68311.
- CTP + H+ + 1,2-didodecanoyl-sn-glycerol 3-phosphate → CDP-1,2-didodecanoylglycerol + Diphosphate in the cytosol. CDP-diacylglycerol synthetase (n-C12:0) (EC 2.7.7.41), encoded by ERR2230078.contigs.RAST.CDS.1926. MetaNetX MNXR68647.
- CDP-1,2-didodecanoylglycerol + Glycerol 3-phosphate → CMP + H+ + Phosphatidylglycerophosphate (didodecanoyl, n-C12:0) in the cytosol. Phosphatidylglycerol synthase (n-C12:0) (EC 2.7.8.5), encoded by ERR2230078.contigs.RAST.CDS.1990 or ERR2230078.contigs.RAST.CDS.1967. MetaNetX MNXR69692.
- Glycerol 3-phosphate + Myristoyl-ACP (n-C14:0ACP) → 1-tetradecanoyl-sn-glycerol 3-phosphate + acyl carrier protein in the cytosol. glycerol-3-phosphate acyltransferase (C14:0) (EC 2.3.1.15), encoded by ERR2230078.contigs.RAST.CDS.2004 and ERR2230078.contigs.RAST.CDS.57. MetaNetX MNXR69065.
- 1-tetradecanoyl-sn-glycerol 3-phosphate + Myristoyl-ACP (n-C14:0ACP) → acyl carrier protein + 1,2-ditetradecanoyl-sn-glycerol 3-phosphate in the cytosol. 1-tetradecanoyl-sn-glycerol 3-phosphate O-acyltransferase (n-C14:0) (EC 2.3.1.51), encoded by ERR2230078.contigs.RAST.CDS.2008. MetaNetX MNXR81582.
- Glycerol 3-phosphate + cis-tetradec-7-enoyl-[acyl-carrier protein] (n-C14:1) → 1-tetradec-7-enoyl-sn-glycerol 3-phosphate + acyl carrier protein in the cytosol. glycerol-3-phosphate acyltransferase (C14:1) (EC 2.3.1.15), encoded by ERR2230078.contigs.RAST.CDS.57 and ERR2230078.contigs.RAST.CDS.2004. MetaNetX MNXR69066.
- 1-tetradec-7-enoyl-sn-glycerol 3-phosphate + cis-tetradec-7-enoyl-[acyl-carrier protein] (n-C14:1) → acyl carrier protein + 1,2-ditetradec-7-enoyl-sn-glycerol 3-phosphate in the cytosol. 1-tetradec-7-enoyl-sn-glycerol 3-phosphate O-acyltransferase (n-C14:1) (EC 2.3.1.51), encoded by ERR2230078.contigs.RAST.CDS.2008. MetaNetX MNXR68313.
- CTP + H+ + 1,2-ditetradec-7-enoyl-sn-glycerol 3-phosphate → CDP-1,2-ditetradec-7-enoylglycerol + Diphosphate in the cytosol. CDP-diacylglycerol synthetase (n-C14:1) (EC 2.7.7.41), encoded by ERR2230078.contigs.RAST.CDS.1926. MetaNetX MNXR68649.
- CDP-1,2-ditetradec-7-enoylglycerol + Glycerol 3-phosphate → CMP + H+ + Phosphatidylglycerophosphate (ditetradec-7-enoyl, n-C14:1) in the cytosol. Phosphatidylglycerol synthase (n-C14:1) (EC 2.7.8.5), encoded by ERR2230078.contigs.RAST.CDS.1990 or ERR2230078.contigs.RAST.CDS.1967. MetaNetX MNXR69694.
- Glycerol 3-phosphate + Palmitoyl-ACP (n-C16:0ACP) → 1-hexadecanoyl-sn-glycerol 3-phosphate + acyl carrier protein in the cytosol. glycerol-3-phosphate acyltransferase (C16:0) (EC 2.3.1.15), encoded by ERR2230078.contigs.RAST.CDS.2004 and ERR2230078.contigs.RAST.CDS.57. MetaNetX MNXR69067.
- 1-hexadecanoyl-sn-glycerol 3-phosphate + Palmitoyl-CoA (n-C16:0CoA) → CoA + 1,2-dihexadecanoyl-sn-glycerol 3-phosphate in the cytosol. palmitoyl-1-acylglycerol-3-phosphate O-acyltransferase (EC 2.3.1.51), encoded by ERR2230078.contigs.RAST.CDS.2008. MetaNetX MNXR94332.
- CTP + H+ + 1,2-dihexadecanoyl-sn-glycerol 3-phosphate → CDP-1,2-dihexadecanoylglycerol + Diphosphate in the cytosol. CDP-diacylglycerol synthetase (n-C16:0) (EC 2.7.7.41), encoded by ERR2230078.contigs.RAST.CDS.1926. MetaNetX MNXR82153.
- CDP-1,2-dihexadecanoylglycerol + Glycerol 3-phosphate → CMP + H+ + Phosphatidylglycerophosphate (dihexadecanoyl, n-C16:0) in the cytosol. Phosphatidylglycerol synthase (n-C16:0) (EC 2.7.8.5), encoded by ERR2230078.contigs.RAST.CDS.1990 or ERR2230078.contigs.RAST.CDS.1967. MetaNetX MNXR69695.
- 1-hexadecanoyl-sn-glycerol 3-phosphate + Palmitoyl-ACP (n-C16:0ACP) → acyl carrier protein + 1,2-dihexadecanoyl-sn-glycerol 3-phosphate in the cytosol. 1-hexadecanoyl-sn-glycerol 3-phosphate O-acyltransferase (n-C16:0) (EC 2.3.1.51), encoded by ERR2230078.contigs.RAST.CDS.2008. MetaNetX MNXR81583.
- Glycerol 3-phosphate + cis-hexadec-9-enoyl-[acyl-carrier protein] (n-C16:1) → 1-hexadec-9-enoyl-sn-glycerol 3-phosphate + acyl carrier protein in the cytosol. glycerol-3-phosphate acyltransferase (C16:1) (EC 2.3.1.15), encoded by ERR2230078.contigs.RAST.CDS.2004 and ERR2230078.contigs.RAST.CDS.57. MetaNetX MNXR82925.
- 1-hexadec-9-enoyl-sn-glycerol 3-phosphate + cis-hexadec-9-enoyl-[acyl-carrier protein] (n-C16:1) → acyl carrier protein + 1,2-dihexadec-9-enoyl-sn-glycerol 3-phosphate in the cytosol. 1-hexadec-7-enoyl-sn-glycerol 3-phosphate O-acyltransferase (n-C16:1) (EC 2.3.1.51), encoded by ERR2230078.contigs.RAST.CDS.2008. MetaNetX MNXR81585.
- CTP + H+ + 1,2-dihexadec-9-enoyl-sn-glycerol 3-phosphate → CDP-1,2-dihexadec-9-enoylglycerol + Diphosphate in the cytosol. CDP-diacylglycerol synthetase (n-C16:1) (EC 2.7.7.41), encoded by ERR2230078.contigs.RAST.CDS.1926. MetaNetX MNXR68652.
- CDP-1,2-dihexadec-9-enoylglycerol + Glycerol 3-phosphate → CMP + H+ + Phosphatidylglycerophosphate (dihexadec-9-enoyl, n-C16:1) in the cytosol. Phosphatidylglycerol synthase (n-C16:1) (EC 2.7.8.5), encoded by ERR2230078.contigs.RAST.CDS.1967 or ERR2230078.contigs.RAST.CDS.1990. MetaNetX MNXR69697.
- Glycerol 3-phosphate + Octadecanoyl-ACP (n-C18:0ACP) → 1-octadecanoyl-sn-glycerol 3-phosphate + acyl carrier protein in the cytosol. glycerol-3-phosphate acyltransferase (C18:0) (EC 2.3.1.15), encoded by ERR2230078.contigs.RAST.CDS.2004 and ERR2230078.contigs.RAST.CDS.57. MetaNetX MNXR82926.
- 1-octadecanoyl-sn-glycerol 3-phosphate + Octadecanoyl-ACP (n-C18:0ACP) → acyl carrier protein + 1,2-dioctadecanoyl-sn-glycerol 3-phosphate in the cytosol. 1-octadecanoyl-sn-glycerol 3-phosphate O-acyltransferase (n-C18:0) (EC 2.3.1.51), encoded by ERR2230078.contigs.RAST.CDS.2008. MetaNetX MNXR81586.
- Glycerol 3-phosphate + cis-octadec-11-enoyl-[acyl-carrier protein] (n-C18:1) → 1-octadec-11-enoyl-sn-glycerol 3-phosphate + acyl carrier protein in the cytosol. glycerol-3-phosphate acyltransferase (C18:1) (EC 2.3.1.15), encoded by ERR2230078.contigs.RAST.CDS.57 and ERR2230078.contigs.RAST.CDS.2004. MetaNetX MNXR82928.
- 1-octadec-11-enoyl-sn-glycerol 3-phosphate + cis-octadec-11-enoyl-[acyl-carrier protein] (n-C18:1) → acyl carrier protein + 1,2-dioctadec-11-enoyl-sn-glycerol 3-phosphate in the cytosol. 1-octadec-7-enoyl-sn-glycerol 3-phosphate O-acyltransferase (n-C18:1) (EC 2.3.1.51), encoded by ERR2230078.contigs.RAST.CDS.2008. MetaNetX MNXR81588.
- CTP + H+ + 1,2-dioctadec-11-enoyl-sn-glycerol 3-phosphate → CDP-1,2-dioctadec-11-enoylglycerol + Diphosphate in the cytosol. CDP-diacylglycerol synthetase (n-C18:1) (EC 2.7.7.41), encoded by ERR2230078.contigs.RAST.CDS.1926. MetaNetX MNXR68654.
- CDP-1,2-dioctadec-11-enoylglycerol + Glycerol 3-phosphate → CMP + H+ + Phosphatidylglycerophosphate (dioctadec-11-enoyl, n-C18:1) in the cytosol. Phosphatidylglycerol synthase (n-C18:1) (EC 2.7.8.5), encoded by ERR2230078.contigs.RAST.CDS.1990 or ERR2230078.contigs.RAST.CDS.1967. MetaNetX MNXR69699.
- fa4coa,Anteiso-C15:0 CoA Anteisopentadecanoyl-CoA + Glycerol 3-phosphate + H+ → 1-anteisopentadecanoyl-sn-glycerol 3-phosphate (12-methyl-tetradecanoyl, anteiso-C15) + CoA in the cytosol. anteisopentadecanoyl-glycerol-3-phosphate O-acyltransferase (EC 2.3.1.15), encoded by ERR2230078.contigs.RAST.CDS.57 and ERR2230078.contigs.RAST.CDS.2004. MetaNetX MNXR28666.
- 1-anteisopentadecanoyl-sn-glycerol 3-phosphate (12-methyl-tetradecanoyl, anteiso-C15) + fa4coa,Anteiso-C15:0 CoA Anteisopentadecanoyl-CoA → CoA + H+ + 1,2-dianteisopentadecanoyl-sn-glycerol 3-phosphate (12-methyl-tetradecanoyl, anteiso-C15) in the cytosol. anteisopentadecanoyl-1-acylglycerol-3-phosphate O-acyltransferase (EC 2.3.1.51), encoded by ERR2230078.contigs.RAST.CDS.2008. MetaNetX MNXR28675.
- CTP + H+ + 1,2-dianteisopentadecanoyl-sn-glycerol 3-phosphate (12-methyl-tetradecanoyl, anteiso-C15) → CDP-1,2-dianteisopentadecanoylglycerol (12-methyl-tetradecanoyl, anteiso-C15) + Diphosphate in the cytosol. anteisopentadecanoyl-phosphatidate cytidylyltransferase (EC 2.7.7.41), encoded by ERR2230078.contigs.RAST.CDS.1926. MetaNetX MNXR80505.
- CDP-1,2-dianteisopentadecanoylglycerol (12-methyl-tetradecanoyl, anteiso-C15) + Glycerol 3-phosphate → CMP + H+ + Phosphatidylglycerophosphate (12-methyl-tetradecanoyl, anteiso-C15) in the cytosol. anteisopentadecanoyl-CDPdiacylglycerolsn-glycerol-3-phosphate 3-phosphatidyltransferase (EC 2.7.8.5), encoded by ERR2230078.contigs.RAST.CDS.1990 or ERR2230078.contigs.RAST.CDS.1967. MetaNetX MNXR28720.
- fa12coa,Anteiso-C17:0 CoA Anteisoheptadecanoyl-CoA + Glycerol 3-phosphate → 1-anteisoheptadecanoyl-sn-glycerol 3-phosphate (14-methyl-hexadecanoyl, anteiso-C17) + CoA in the cytosol. anteisoheptadecanoyl-glycerol-3-phosphate O-acyltransferase (EC 2.3.1.15), encoded by ERR2230078.contigs.RAST.CDS.57 and ERR2230078.contigs.RAST.CDS.2004. MetaNetX MNXR28663.
- 1-anteisoheptadecanoyl-sn-glycerol 3-phosphate (14-methyl-hexadecanoyl, anteiso-C17) + fa12coa,Anteiso-C17:0 CoA Anteisoheptadecanoyl-CoA → CoA + 1,2-dianteisoheptadecanoyl-sn-glycerol 3-phosphate (14-methyl-hexadecanoyl, anteiso-C17) in the cytosol. anteisoheptadecanoyl-1-acylglycerol-3-phosphate O-acyltransferase (EC 2.3.1.51), encoded by ERR2230078.contigs.RAST.CDS.2008. MetaNetX MNXR28671.
- CTP + H+ + 1,2-dianteisoheptadecanoyl-sn-glycerol 3-phosphate (14-methyl-hexadecanoyl, anteiso-C17) → CDP-1,2-dianteisoheptadecanoylglycerol (14-methyl-hexadecanoyl, anteiso-C17) + Diphosphate in the cytosol. anteisoheptadecanoyl-phosphatidate cytidylyltransferase (EC 2.7.7.41), encoded by ERR2230078.contigs.RAST.CDS.1926. MetaNetX MNXR80502.
- CDP-1,2-dianteisoheptadecanoylglycerol (14-methyl-hexadecanoyl, anteiso-C17) + Glycerol 3-phosphate → CMP + H+ + Phosphatidylglycerophosphate (14-methyl-hexadecanoyl, anteiso-C17) in the cytosol. anteisoheptadecanoyl-CDPdiacylglycerolsn-glycerol-3-phosphate 3-phosphatidyltransferase (EC 2.7.8.5), encoded by ERR2230078.contigs.RAST.CDS.1967 or ERR2230078.contigs.RAST.CDS.1990. MetaNetX MNXR28717.
- H2O + Phosphatidylglycerophosphate (14-methyl-hexadecanoyl, anteiso-C17) → Phosphatidylglycerol (14-methyl-hexadecanoyl, anteiso-C17) + phosphate in the cytosol. anteisoheptadecanoyl-Phosphatidylglycerophosphate phosphohydrolase (EC 3.1.3.27), no gene assigned. MetaNetX MNXR28723.
- CDP-1,2-dianteisoheptadecanoylglycerol (14-methyl-hexadecanoyl, anteiso-C17) + L-serine → CMP + H+ + Phosphatidylserine (14-methyl-hexadecanoyl, anteiso-C17) in the cytosol. anteisoheptadecanoyl-CDPdiacylglycerol-serine O-phosphatidyltransferase (EC 2.7.8.8), no gene assigned. MetaNetX MNXR28684.
- H+ + Phosphatidylserine (14-methyl-hexadecanoyl, anteiso-C17) → CO2 + Phosphatidylethanolamine (14-methyl-hexadecanoyl, anteiso-C17) in the cytosol. anteisoheptadecanoyl-phosphatidylserine decarboxylase (EC 4.1.1.65), no gene assigned. MetaNetX MNXR28690.
- Glycerol 3-phosphate + H+ + fa1coa,Iso-C14:0 CoA Isotetradecanoyl-CoA → 1-isotetradecanoyl-sn-glycerol 3-phosphate (12-methyl-tridecanoyl, iso-C14) + CoA in the cytosol. isotetradecanoyl-glycerol-3-phosphate O-acyltransferase (EC 2.3.1.15), encoded by ERR2230078.contigs.RAST.CDS.2004 and ERR2230078.contigs.RAST.CDS.57. MetaNetX MNXR28664.
- 1-isotetradecanoyl-sn-glycerol 3-phosphate (12-methyl-tridecanoyl, iso-C14) + fa1coa,Iso-C14:0 CoA Isotetradecanoyl-CoA → CoA + H+ + 1,2-diisotetradecanoyl-sn-glycerol 3-phosphate (12-methyl-tridecanoyl, iso-C14) in the cytosol. isotetradecanoyl-1-acylglycerol-3-phosphate O-acyltransferase (EC 2.3.1.51), encoded by ERR2230078.contigs.RAST.CDS.2008. MetaNetX MNXR28673.
- CTP + H+ + 1,2-diisotetradecanoyl-sn-glycerol 3-phosphate (12-methyl-tridecanoyl, iso-C14) → CDP-1,2-diisotetradecanoylglycerol (12-methyl-tridecanoyl, iso-C14) + Diphosphate in the cytosol. isotetradecanoyl-phosphatidate cytidylyltransferase (EC 2.7.7.41), encoded by ERR2230078.contigs.RAST.CDS.1926. MetaNetX MNXR80503.
- CDP-1,2-diisotetradecanoylglycerol (12-methyl-tridecanoyl, iso-C14) + Glycerol 3-phosphate → CMP + H+ + Phosphatidylglycerophosphate (12-methyltridecanoyl, iso-C14) in the cytosol. isotetradecanoyl-CDPdiacylglycerolsn-glycerol-3-phosphate 3-phosphatidyltransferase (EC 2.7.8.5), encoded by ERR2230078.contigs.RAST.CDS.1990 or ERR2230078.contigs.RAST.CDS.1967. MetaNetX MNXR28718.
- Glycerol 3-phosphate + H+ + fa3coa,Iso-C15:0 CoA Isopentadecanoyl-CoA → 1-isopentadecanoyl-sn-glycerol 3-phosphate (13-methyl-tetradecanoyl, iso-C15) + CoA in the cytosol. isopentadecanoyl-glycerol-3-phosphate O-acyltransferase (EC 2.3.1.15), encoded by ERR2230078.contigs.RAST.CDS.57 and ERR2230078.contigs.RAST.CDS.2004. MetaNetX MNXR28665.
- 1-isopentadecanoyl-sn-glycerol 3-phosphate (13-methyl-tetradecanoyl, iso-C15) + fa3coa,Iso-C15:0 CoA Isopentadecanoyl-CoA → CoA + H+ + 1,2-diisopentadecanoyl-sn-glycerol 3-phosphate (13-methyl-tetradecanoyl, iso-C15) in the cytosol. isopentadecanoyl-1-acylglycerol-3-phosphate O-acyltransferase (EC 2.3.1.51), encoded by ERR2230078.contigs.RAST.CDS.2008. MetaNetX MNXR28674.
- CTP + H+ + 1,2-diisopentadecanoyl-sn-glycerol 3-phosphate (13-methyl-tetradecanoyl, iso-C15) → CDP-1,2-diisopentadecanoylglycerol (13-methyl-tetradecanoyl, iso-C15) + Diphosphate in the cytosol. isopentadecanoyl-phosphatidate cytidylyltransferase (EC 2.7.7.41), encoded by ERR2230078.contigs.RAST.CDS.1926. MetaNetX MNXR80504.
- CDP-1,2-diisopentadecanoylglycerol (13-methyl-tetradecanoyl, iso-C15) + Glycerol 3-phosphate → CMP + H+ + Phosphatidylglycerophosphate (13-methyltetradecanoyl, iso-C15) in the cytosol. isopentadecanoyl-CDPdiacylglycerolsn-glycerol-3-phosphate 3-phosphatidyltransferase (EC 2.7.8.5), encoded by ERR2230078.contigs.RAST.CDS.1967 or ERR2230078.contigs.RAST.CDS.1990. MetaNetX MNXR28719.
- Glycerol 3-phosphate + H+ + fa6coa,Iso-C16:0 CoA Isohexadecanoyl-CoA → 1-isohexadecanoyl-sn-glycerol 3-phosphate (14-methyl-pentadecanoyl, iso-C16) + CoA in the cytosol. isohexadecanoyl-glycerol-3-phosphate O-acyltransferase (EC 2.3.1.15), encoded by ERR2230078.contigs.RAST.CDS.2004 and ERR2230078.contigs.RAST.CDS.57. MetaNetX MNXR28667.
- 1-isohexadecanoyl-sn-glycerol 3-phosphate (14-methyl-pentadecanoyl, iso-C16) + fa6coa,Iso-C16:0 CoA Isohexadecanoyl-CoA → CoA + H+ + 1,2-diisohexadecanoyl-sn-glycerol 3-phosphate (14-methyl-pentadecanoyl, iso-C16) in the cytosol. isohexadecanoyl-1-acylglycerol-3-phosphate O-acyltransferase (EC 2.3.1.51), encoded by ERR2230078.contigs.RAST.CDS.2008. MetaNetX MNXR28676.
- CTP + H+ + 1,2-diisohexadecanoyl-sn-glycerol 3-phosphate (14-methyl-pentadecanoyl, iso-C16) → CDP-1,2-diisohexadecanoylglycerol (14-methyl-pentadecanoyl, iso-C16) + Diphosphate in the cytosol. isohexadecanoyl-phosphatidate cytidylyltransferase (EC 2.7.7.41), encoded by ERR2230078.contigs.RAST.CDS.1926. MetaNetX MNXR80506.
- CDP-1,2-diisohexadecanoylglycerol (14-methyl-pentadecanoyl, iso-C16) + Glycerol 3-phosphate → CMP + H+ + Phosphatidylglycerophosphate (14-methylpentadecanoyl, iso-C16) in the cytosol. isohexadecanoyl-CDPdiacylglycerolsn-glycerol-3-phosphate 3-phosphatidyltransferase (EC 2.7.8.5), encoded by ERR2230078.contigs.RAST.CDS.1990 or ERR2230078.contigs.RAST.CDS.1967. MetaNetX MNXR28721.
- Glycerol 3-phosphate + fa11coa, Iso-C17:0 CoA Isoheptadecanoyl-CoA → 1-isoheptadecanoyl-sn-glycerol 3-phosphate (15-methyl-hexadecanoyl, iso-C17) + CoA in the cytosol. isoheptadecanoyl-glycerol-3-phosphate O-acyltransferase (EC 2.3.1.15), encoded by ERR2230078.contigs.RAST.CDS.57 and ERR2230078.contigs.RAST.CDS.2004. MetaNetX MNXR28662.
- 1-isoheptadecanoyl-sn-glycerol 3-phosphate (15-methyl-hexadecanoyl, iso-C17) + fa11coa, Iso-C17:0 CoA Isoheptadecanoyl-CoA → CoA + 1,2-diisoheptadecanoyl-sn-glycerol 3-phosphate (15-methyl-hexadecanoyl, iso-C17) in the cytosol. isoheptadecanoyl-1-acylglycerol-3-phosphate O-acyltransferase (EC 2.3.1.51), encoded by ERR2230078.contigs.RAST.CDS.2008. MetaNetX MNXR28672.
- CTP + H+ + 1,2-diisoheptadecanoyl-sn-glycerol 3-phosphate (15-methyl-hexadecanoyl, iso-C17) → CDP-1,2-diisoheptadecanoylglycerol (15-methyl-hexadecanoyl, iso-C17) + Diphosphate in the cytosol. isoheptadecanoyl-phosphatidate cytidylyltransferase (EC 2.7.7.41), encoded by ERR2230078.contigs.RAST.CDS.1926. MetaNetX MNXR80501.
- CDP-1,2-diisoheptadecanoylglycerol (15-methyl-hexadecanoyl, iso-C17) + Glycerol 3-phosphate → CMP + H+ + Phosphatidylglycerophosphate (15-methyl-hexadecanoyl, iso-C17) in the cytosol. isoheptadecanoyl-CDPdiacylglycerolsn-glycerol-3-phosphate 3-phosphatidyltransferase (EC 2.7.8.5), encoded by ERR2230078.contigs.RAST.CDS.1990 or ERR2230078.contigs.RAST.CDS.1967. MetaNetX MNXR28716.
- H2O + Phosphatidylglycerophosphate (15-methyl-hexadecanoyl, iso-C17) → Phosphatidylglycerol (15-methyl-hexadecanoyl, iso-C17) + phosphate in the cytosol. isoheptadecanoyl-Phosphatidylglycerophosphate phosphohydrolase (EC 3.1.3.27), no gene assigned. MetaNetX MNXR28722.
- CDP-1,2-diisoheptadecanoylglycerol (15-methyl-hexadecanoyl, iso-C17) + L-serine → CMP + H+ + Phosphatidylserine (15-methyl-hexadecanoyl, iso-C17) in the cytosol. isoheptadecanoyl-CDPdiacylglycerol-serine O-phosphatidyltransferase (EC 2.7.8.8), no gene assigned. MetaNetX MNXR28683.
- H+ + Phosphatidylserine (15-methyl-hexadecanoyl, iso-C17) → CO2 + Phosphatidylethanolamine (15-methyl-hexadecanoyl, iso-C17) in the cytosol. isoheptadecanoyl-phosphatidylserine decarboxylase (EC 4.1.1.65), no gene assigned. MetaNetX MNXR28689.
- CTP + Glycerol 3-phosphate + H+ → CDPglycerol + Diphosphate in the cytosol. glycerol-3-phosphate cytidylyltransferase (EC 2.7.7.39), encoded by ERR2230078.contigs.RAST.CDS.1868. MetaNetX MNXR99874.
- Glycerol 3-phosphate + NAD+ ⇌ Dihydroxyacetone phosphate + H+ + NADH in the cytosol. Glycerol-3-Phosphate Dehydrogenase (NAD) (EC 1.1.1.94), encoded by ERR2230078.contigs.RAST.CDS.2003. MetaNetX MNXR2438.
- Glycerol 3-phosphate + NADP+ → Dihydroxyacetone phosphate + H+ + NADPH in the cytosol. glycerol-3-phosphate dehydrogenase (NADP) (EC 1.1.1.94), encoded by ERR2230078.contigs.RAST.CDS.2003. Rhea 11099; KEGG R00844; MetaNetX MNXR99877.
- CDP-1,2-dioctadecanoylglycerol + L-serine → CMP + H+ + phosphatidylserine (dioctadecanoyl, n-C18:0) in the cytosol. Phosphatidylserine syntase (n-C18:0) (EC 2.7.8.8), no gene assigned. MetaNetX MNXR69817.
- H+ + phosphatidylserine (dioctadecanoyl, n-C18:0) → CO2 + phosphatidylethanolamine (dioctadecanoyl, n-C18:0) in the cytosol. Phosphatidylserine decarboxylase (n-C18:0) (EC 4.1.1.65), no gene assigned. MetaNetX MNXR69806.
- Acetyl-CoA + H2O + 2,3,4,5-Tetrahydrodipicolinate ⇌ N Acetyl L 2 amino 6 oxopimelate + CoA in the cytosol. apolipoprotein N acyl transferase (EC 2.3.1.-), encoded by ERR2230078.contigs.RAST.CDS.565. MetaNetX MNXR7835.
- 1,2-Diacyl-sn-glycerol (didodecanoyl, n-C12:0) + ATP → ADP + H+ + 1,2-didodecanoyl-sn-glycerol 3-phosphate in the cytosol. diacylglycerol kinase (n-C12:0) (EC 2.7.1.107), encoded by ERR2230078.contigs.RAST.CDS.1957. MetaNetX MNXR94179.
- 1,2-Diacyl-sn-glycerol (ditetradecanoyl, n-C14:0) + ATP → ADP + H+ + 1,2-ditetradecanoyl-sn-glycerol 3-phosphate in the cytosol. diacylglycerol kinase (n-C14:0) (EC 2.7.1.107), encoded by ERR2230078.contigs.RAST.CDS.1957. MetaNetX MNXR94180.
- 1,2-Diacyl-sn-glycerol (ditetradec-7-enoyl, n-C14:1) + ATP → ADP + H+ + 1,2-ditetradec-7-enoyl-sn-glycerol 3-phosphate in the cytosol. diacylglycerol kinase (n-C14:1) (EC 2.7.1.107), encoded by ERR2230078.contigs.RAST.CDS.1957. MetaNetX MNXR94181.
- 1,2-Diacyl-sn-glycerol (dihexadecanoyl, n-C16:0) + ATP → ADP + H+ + 1,2-dihexadecanoyl-sn-glycerol 3-phosphate in the cytosol. diacylglycerol kinase (n-C16:0) (EC 2.7.1.107), encoded by ERR2230078.contigs.RAST.CDS.1957. MetaNetX MNXR82117.
- 1,2-Diacyl-sn-glycerol (dihexadec-9-enoyl, n-C16:1) + ATP → ADP + H+ + 1,2-dihexadec-9-enoyl-sn-glycerol 3-phosphate in the cytosol. diacylglycerol kinase (n-C16:1) (EC 2.7.1.107), encoded by ERR2230078.contigs.RAST.CDS.1957. MetaNetX MNXR94182.
- 1,2-Diacyl-sn-glycerol (dioctadecanoyl, n-C18:0) + ATP → ADP + H+ + 1,2-dioctadecanoyl-sn-glycerol 3-phosphate in the cytosol. diacylglycerol kinase (n-C18:0) (EC 2.7.1.107), encoded by ERR2230078.contigs.RAST.CDS.1957. MetaNetX MNXR94183.
- 1,2-Diacyl-sn-glycerol (dioctadec-11-enoyl, n-C18:1) + ATP → ADP + H+ + 1,2-dioctadec-11-enoyl-sn-glycerol 3-phosphate in the cytosol. diacylglycerol kinase (n-C18:1) (EC 2.7.1.107), encoded by ERR2230078.contigs.RAST.CDS.1957. MetaNetX MNXR94184.
- 1,2-Dianteisoheptadecanoyl-sn-glycerol + ATP → ADP + H+ + 1,2-dianteisoheptadecanoyl-sn-glycerol 3-phosphate (14-methyl-hexadecanoyl, anteiso-C17) in the cytosol. anteisoheptadecanoyl-Diacylglycerol kinase (EC 2.7.1.107), encoded by ERR2230078.contigs.RAST.CDS.1957. MetaNetX MNXR28711.
- 1,2-Dianteisopentadecanoyl-sn-glycerol + ATP → ADP + H+ + 1,2-dianteisopentadecanoyl-sn-glycerol 3-phosphate (12-methyl-tetradecanoyl, anteiso-C15) in the cytosol. anteisopentadecanoyl-Diacylglycerol kinase (EC 2.7.1.107), encoded by ERR2230078.contigs.RAST.CDS.1957. MetaNetX MNXR28714.
- 1,2-Diisoheptadecanoyl-sn-glycerol + ATP → ADP + H+ + 1,2-diisoheptadecanoyl-sn-glycerol 3-phosphate (15-methyl-hexadecanoyl, iso-C17) in the cytosol. isoheptadecanoyl-Diacylglycerol kinase (EC 2.7.1.107), encoded by ERR2230078.contigs.RAST.CDS.1957. MetaNetX MNXR28710.
- 1,2-Diisohexadecanoyl-sn-glycerol + ATP → ADP + H+ + 1,2-diisohexadecanoyl-sn-glycerol 3-phosphate (14-methyl-pentadecanoyl, iso-C16) in the cytosol. isohexadecanoyl-Diacylglycerol kinase (EC 2.7.1.107), encoded by ERR2230078.contigs.RAST.CDS.1957. MetaNetX MNXR28715.
- 1,2-Diisopentadecanoyl-sn-glycerol + ATP → ADP + H+ + 1,2-diisopentadecanoyl-sn-glycerol 3-phosphate (13-methyl-tetradecanoyl, iso-C15) in the cytosol. isopentadecanoyl-Diacylglycerol kinase (EC 2.7.1.107), encoded by ERR2230078.contigs.RAST.CDS.1957. MetaNetX MNXR28713.
- 1,2-Diisotetradecanoyl-sn-glycerol + ATP → ADP + H+ + 1,2-diisotetradecanoyl-sn-glycerol 3-phosphate (12-methyl-tridecanoyl, iso-C14) in the cytosol. isotetradecanoyl-Diacylglycerol kinase (EC 2.7.1.107), encoded by ERR2230078.contigs.RAST.CDS.1957. MetaNetX MNXR28712.